Organism: Triticum aestivum
Source: MapMan bin assignment (PLAZA 5.0)

Genes assigned to this bin (6):
- LOC123050526 (phenylalanine--tRNA ligase beta subunit, cytoplasmic)
- LOC123102682 (phenylalanine--tRNA ligase beta subunit, cytoplasmic)
- LOC123110861 (phenylalanine--tRNA ligase beta subunit, cytoplasmic)
- LOC123181485 (phenylalanine--tRNA ligase beta subunit, cytoplasmic)
- LOC123126274 (phenylalanine--tRNA ligase beta subunit, cytoplasmic)
- LOC123119880 (phenylalanine--tRNA ligase beta subunit, cytoplasmic)

MapMan bin: Protein biosynthesis > aminoacyl-tRNA synthetase activities > phenylalanine-tRNA ligase heterodimer > subunit beta
Identifier: 17.2.16.2
Parent bin: Protein biosynthesis > aminoacyl-tRNA synthetase activities > phenylalanine-tRNA ligase heterodimer
